Path2Models BMID000000140753: Chlorocyclohexane and chlorobenzene degradation
Organism: Aspergillus flavus (strain ATCC 200026 / FGSC A1120 / NRRL 3357 / JCM 12722 / SRRC 167)
5 reactions and 7 genes.
The model assigns no subsystems; reactions are grouped by the KEGG pathway of their KEGG reaction, so a group may be only a fragment of its pathway. Arrows are two-way because the pipeline did not curate directions.

reaction | equation | compartment | EC | gene rule | PMID
Chloroacetic acid halidohydrolase | H(+) + glycolate + Cl(-) <=> chloroacetate + H2O | intracellular | 3.8.1.10, 3.8.1.2, 3.8.1.3, 3.8.1.9 | AFLA_024030 or AFLA_047140 or AFLA_064340 | -
4-carboxymethylenebut-2-en-4-olide lactonohydrolase | H2O + 2,5-dichloro-trans-dienelactone <=> H(+) + 2,5-dichloro-4-oxohex-2-enedioate(2-) | intracellular | 3.1.1.45 | AFLA_125180 or AFLA_125470 | -
catechol:oxygen 1,2-oxidoreductase | H(+) + 2,3,5-trichloro-cis,cis-muconate(2-) <=> dioxygen + 3,4,6-trichlorocatechol | intracellular | 1.13.11.1 | AFLA_133150 | -
R06851 | H2O + NADP(+) + benzene-1,2,4-triol <=> H(+) + hydroquinone + dioxygen + NADPH | intracellular | 1.14.13.- | AFLA_131810 | -
R05511 | H2O + cis-2-chloro-4-carboxylatomethylenebut-2-en-1,4-olide <=> H(+) + 2-chloromaleylacetate | intracellular | 3.1.1.45 | AFLA_125180 or AFLA_125470 | -